Fatty acid biosynthesis in Winslowiella iniecta

Class: Lipid metabolism. Proteins placed by automatic annotation (unreviewed entries).

Member: enoyl-[acyl-carrier-protein] reductase (NADH) (EC 1.3.1.9). Genes: NG42_09615 (A0A0L7T4I1)
  a 2,3-saturated acyl-[ACP] + NAD(+) = a (2E)-enoyl-[ACP] + NADH + H(+) [RHEA:10240]
Member: beta-ketoacyl-[acyl-carrier-protein] synthase III (EC 2.3.1.180). Genes: fabH (NG42_03400, A0A0L7T8X0)
  malonyl-[ACP] + acetyl-CoA + H(+) = 3-oxobutanoyl-[ACP] + CO2 + CoA [RHEA:12080]
Member: 3-hydroxyacyl-[acyl-carrier-protein] dehydratase (EC 4.2.1.59); trans-2-decenoyl-[acyl-carrier-protein] isomerase (EC 5.3.3.14). Genes: fabA (NG42_20495, A0A0L7T0B9)
  a (3R)-hydroxyacyl-[ACP] = a (2E)-enoyl-[ACP] + H2O [RHEA:13097]
  (3R)-hydroxydecanoyl-[ACP] = (2E)-decenoyl-[ACP] + H2O [RHEA:41860]
  (2E)-decenoyl-[ACP] = (3Z)-decenoyl-[ACP] [RHEA:23568]
Member: 3-oxoacyl-[acyl-carrier-protein] reductase (EC 1.1.1.100). Genes: fabG (NG42_03410, A0A0L7TI87)
  a (3R)-hydroxyacyl-[ACP] + NADP(+) = a 3-oxoacyl-[ACP] + NADPH + H(+) [RHEA:17397]
Member: beta-ketoacyl-[acyl-carrier-protein] synthase I (EC 2.3.1.41). Genes: NG42_01875 (A0A0L7TAY2)
  a fatty acyl-[ACP] + malonyl-[ACP] + H(+) = a 3-oxoacyl-[ACP] + holo-[ACP] + CO2 [RHEA:22836]
  (3Z)-decenoyl-[ACP] + malonyl-[ACP] + H(+) = 3-oxo-(5Z)-dodecenoyl-[ACP] + holo-[ACP] + CO2 [RHEA:54940]
Member: beta-ketoacyl-[acyl-carrier-protein] synthase I (EC 2.3.1.41); beta-ketoacyl-[acyl-carrier-protein] synthase II (EC 2.3.1.179). Genes: NG42_03420 (A0A0L7T8W9)
  a fatty acyl-[ACP] + malonyl-[ACP] + H(+) = a 3-oxoacyl-[ACP] + holo-[ACP] + CO2 [RHEA:22836]
  (9Z)-hexadecenoyl-[ACP] + malonyl-[ACP] + H(+) = 3-oxo-(11Z)-octadecenoyl-[ACP] + holo-[ACP] + CO2 [RHEA:55040]
Member: [acyl-carrier-protein] S-malonyltransferase (EC 2.3.1.39). Genes: NG42_03405 (A0A0L7TI86)
  holo-[ACP] + malonyl-CoA = malonyl-[ACP] + CoA [RHEA:41792]
Other members. Genes: NG42_21310 (A0A0L7SWC1), NG42_17330 (A0A0L7SYF1), NG42_13725 (A0A0L7TCB1), NG42_05265 (A0A0L7TGU5), acpP (NG42_03415, A0A0L7TI29)
